1,6-anhydro-N-acetylmuramate degradation in Hyalangium minutum

Class: Amino-sugar metabolism. Proteins placed by automatic annotation (unreviewed entries).

Member: anhydro-N-acetylmuramic acid kinase (EC 2.7.1.170). Genes: anmK (DB31_1720, A0A085WAI9)
  1,6-anhydro-N-acetyl-beta-muramate + ATP + H2O = N-acetyl-D-muramate 6-phosphate + ADP + H(+) [RHEA:24952]
Member: N-acetylmuramic acid 6-phosphate etherase (EC 4.2.1.126). Genes: murQ (DB31_1722, A0A085WAJ1)
  N-acetyl-D-muramate 6-phosphate + H2O = N-acetyl-D-glucosamine 6-phosphate + (R)-lactate [RHEA:26410]
